Organism: Oryza glaberrima. PlantSEED functional roles with their genes and reactions; genes were assigned by protein similarity to curated Arabidopsis enzymes.

Ferredoxin-NADP(+) reductase (EC 1.18.1.2)
  genes: LOC127766707 (ORGLA03G0334900), LOC127776450 (ORGLA06G0004900), LOC127780734 (ORGLA07G0026600)
  NADP + H+ + 2 Reduced-ferredoxins <=> NADPH + 2 Oxidized-ferredoxins

PlantSEED subsystem: Reductants.
Class: Energy; Other
MetaCyc pathways covered: photosynthesis light reactions; glutathione-peroxide redox reactions; thioredoxin pathway